RNA processing > RNA modification > dihydrouridylation
Magnolia biondii, MapMan bin assignment (PLAZA 5.0)

Identifier: 16.5.4
Parent bin: RNA processing > RNA modification
Child terms with annotated genes: RNA processing > RNA modification > dihydrouridylation > tRNA dihydrouridine synthase (3)

RNA processing > RNA modification > dihydrouridylation > tRNA dihydrouridine synthase (3):
MBI02_g05667_MAGBIO MBI05_g26520_MAGBIO MBI16_g17836_MAGBIO
